Organism: Celeribacter persicus. Proteins placed by automatic annotation (unreviewed entries).

Sub-pathway: protoheme from protoporphyrin-IX
Step 1 of 1: protoporphyrin ferrochelatase (EC 4.98.1.1); coproporphyrin ferrochelatase (EC 4.99.1.9). Genes: hemH (C8N42_11170, A0A2T5HDR2)
  heme b + 2 H(+) = protoporphyrin IX + Fe(2+) [RHEA:22584]
  Fe-coproporphyrin III + 2 H(+) = coproporphyrin III + Fe(2+) [RHEA:49572]

Pathway: protoheme biosynthesis (porphyrin-containing compound metabolism) in Celeribacter persicus.
